MapMan bin: Multi-process regulation > Programmed Cell Death (PCD) system > LSD-interacting PCD regulatory protein (GILP)
Species: Magnolia biondii
Database: MapMan bin assignment (PLAZA 5.0)
Identifier: 27.2.2
Parent bin: Multi-process regulation > Programmed Cell Death (PCD) system

Genes assigned to this bin (1):
- MBI07_g37483_MAGBIO
